Pathway: Lipopolysaccharide biosynthesis - Allostella sp. ATCC 35155
KEGG pathway stel00540
Organism: Allostella sp. ATCC 35155 (Prokaryotes > Bacteria > Alphaproteobacteria > Allostella)
Projected from a reference pathway through KEGG orthologs, so not all of it need apply to this organism.
Class: Metabolism > Glycan biosynthesis and metabolism

Lipopolysaccharide (LPS) is the major component of the outer membrane of Gram-negative bacteria consisting of three domains: a hydrophobic anchor called lipid A, a non-repeating core oligosaccharide (OS) and a repetitive glycan polymer called O-antigen or O-polysaccharide (O-PS). The enzymes for the biosynthesis of lipid A are well conserved among Gram-negative bacterial species. The core OS connecting lipid A with O-antigen is divided into inner and outer parts. Five core types, K-12 and R1-R4, are identified in Escherichia coli, with the common inner part composed of Kdo (ketodeoxyoctulosonic acid) and Hep (heptose) residues and the outer part made of various sugar residues. O-antigen is the most variable part used for serotyping of pathogenic Escherichia coli, where about 170 types are known. All three domains are involved in toxicity, pathogenicity, antimicrobial resistance and other activities.

KDO2-lipid A biosynthesis, Raetz pathway, LpxL-LpxM type (module M00060, partly present):
1) UDP-N-acetyl-alpha-D-glucosamine => UDP-3-O-(3-hydroxytetradecanoyl)-N-acetylglucosamine. (3R)-3-Hydroxytetradecanoyl-[acyl-carrier protein] + UDP-N-acetyl-alpha-D-glucosamine <=> Acyl-carrier protein + UDP-3-O-(3-hydroxytetradecanoyl)-N-acetylglucosamine (R04567, EC 2.3.1.129). Catalysed by UDP-N-acetylglucosamine acyltransferase: lpxA (STAQ_24060).
2) UDP-3-O-(3-hydroxytetradecanoyl)-N-acetylglucosamine => UDP-3-O-(3-hydroxytetradecanoyl)-D-glucosamine. UDP-3-O-(3-hydroxytetradecanoyl)-N-acetylglucosamine + H2O <=> UDP-3-O-(3-hydroxytetradecanoyl)-D-glucosamine + Acetate (R04587, EC 3.5.1.108). Catalysed by UDP-3-O-[3-hydroxymyristoyl] N-acetylglucosamine deacetylase: lpxC (STAQ_05640).
3) UDP-3-O-(3-hydroxytetradecanoyl)-D-glucosamine => UDP-2,3-bis(3-hydroxytetradecanoyl)glucosamine. UDP-3-O-(3-hydroxytetradecanoyl)-D-glucosamine + (3R)-3-Hydroxytetradecanoyl-[acyl-carrier protein] <=> UDP-2,3-bis(3-hydroxytetradecanoyl)glucosamine + Acyl-carrier protein (R04550, EC 2.3.1.191). Catalysed by UDP-3-O-[3-hydroxymyristoyl] glucosamine N-acyltransferase: lpxD (STAQ_24080).
4) UDP-2,3-bis(3-hydroxytetradecanoyl)glucosamine => Lipid X. UDP-2,3-bis(3-hydroxytetradecanoyl)glucosamine + H2O <=> UMP + Lipid X (R04549, EC 3.6.1.54). Catalysed by UDP-2,3-diacylglucosamine hydrolase: STAQ_24050.
5) UDP-2,3-bis(3-hydroxytetradecanoyl)glucosamine + Lipid X => Lipid A disaccharide. UDP-2,3-bis(3-hydroxytetradecanoyl)glucosamine + Lipid X <=> UDP + Lipid A disaccharide (R04606, EC 2.4.1.182). Catalysed by lipid-A-disaccharide synthase: STAQ_24040.
6) Lipid A disaccharide => 2,3,2'3'-Tetrakis(3-hydroxytetradecanoyl)-D-glucosaminyl-1,6-beta-D-glucosamine 1,4'-bisphosphate. ATP + Lipid A disaccharide <=> ADP + 2,3,2'3'-Tetrakis(3-hydroxytetradecanoyl)-D-glucosaminyl-1,6-beta-D-glucosamine 1,4'-bisphosphate (R04657, EC 2.7.1.130). Catalysed by tetraacyldisaccharide 4'-kinase: lpxK (STAQ_46560).
7) 2,3,2'3'-Tetrakis(3-hydroxytetradecanoyl)-D-glucosaminyl-1,6-beta-D-glucosamine 1,4'-bisphosphate => 3-Deoxy-D-manno-octulosonyl-lipid IV(A). 2,3,2'3'-Tetrakis(3-hydroxytetradecanoyl)-D-glucosaminyl-1,6-beta-D-glucosamine 1,4'-bisphosphate + CMP-3-deoxy-D-manno-octulosonate <=> 3-Deoxy-D-manno-octulosonyl-lipid IV(A) + CMP (R04658, EC 2.4.99.12). Catalysed by 3-deoxy-D-manno-octulosonic-acid transferase: kdtA (STAQ_46570).
8) 3-Deoxy-D-manno-octulosonyl-lipid IV(A) => KDO2-lipid IVA. 3-Deoxy-D-manno-octulosonyl-lipid IV(A) + CMP-3-deoxy-D-manno-octulosonate <=> KDO2-lipid IVA + CMP (R05074, EC 2.4.99.13). Catalysed by 3-deoxy-D-manno-octulosonic-acid transferase: kdtA.
9) KDO2-lipid IVA => Lauroyl-KDO2-lipid IV(A). Dodecanoyl-[acyl-carrier protein] + KDO2-lipid IVA <=> Lauroyl-KDO2-lipid IV(A) + Acyl-carrier protein (R05146, EC 2.3.1.241). Catalysed by Kdo2-lipid IVA lauroyltransferase/acyltransferase: msbB (STAQ_07140).
10) Lauroyl-KDO2-lipid IV(A) => KDO2-lipid A. Reaction R05075. No gene is listed for this step.

Further reactions:
* Lipid IVB => Deacyl-lipid IVB. Lipid IVB + H2O <=> Deacyl-lipid IVB + (R)-3-Hydroxymyristic acid (R12198, EC 3.1.1.-). Catalysed by lipid A 3-O-deacylase: STAQ_09360.
* 2,3,2'3'-Tetrakis(3-hydroxytetradecanoyl)-D-glucosaminyl-1,6-beta-D-glucosamine 1,4'-bisphosphate => Deacyl-lipid IVA. 2,3,2'3'-Tetrakis(3-hydroxytetradecanoyl)-D-glucosaminyl-1,6-beta-D-glucosamine 1,4'-bisphosphate + H2O <=> Deacyl-lipid IVA + (R)-3-Hydroxymyristic acid (R12199, EC 3.1.1.-). Catalysed by lipid A 3-O-deacylase: STAQ_09360.
* D-Arabinose 5-phosphate => 3-Deoxy-D-manno-octulosonate 8-phosphate. 3-Deoxy-D-manno-octulosonate 8-phosphate + Orthophosphate <=> Phosphoenolpyruvate + D-Arabinose 5-phosphate + H2O (R03254, EC 2.5.1.55). Catalysed by 2-dehydro-3-deoxyphosphooctonate aldolase (KDO 8-P synthase): kdsA (STAQ_23780).
* 3-Deoxy-D-manno-octulosonate => CMP-3-deoxy-D-manno-octulosonate. CTP + 3-Deoxy-D-manno-octulosonate <=> Diphosphate + CMP-3-deoxy-D-manno-octulosonate (R03351, EC 2.7.7.38). Catalysed by 3-deoxy-manno-octulosonate cytidylyltransferase (CMP-KDO synthetase): kdsB (STAQ_47300).
* Sedoheptulose 7-phosphate <=> D-glycero-beta-D-manno-Heptose 7-phosphate (R05645, EC 5.3.1.28). Catalysed by D-sedoheptulose 7-phosphate isomerase: gmhA (STAQ_47590).
* D-glycero-beta-D-manno-Heptose 7-phosphate => D-glycero-beta-D-manno-Heptose 1,7-bisphosphate. ATP + D-glycero-beta-D-manno-Heptose 7-phosphate <=> ADP + D-glycero-beta-D-manno-Heptose 1,7-bisphosphate (R05646, EC 2.7.1.167). Catalysed by D-beta-D-heptose 7-phosphate kinase / D-beta-D-heptose 1-phosphate adenosyltransferase: hldE (STAQ_47600).
* D-glycero-beta-D-manno-Heptose 1,7-bisphosphate => D-glycero-beta-D-manno-Heptose 1-phosphate. D-glycero-beta-D-manno-Heptose 1,7-bisphosphate + H2O <=> D-glycero-beta-D-manno-Heptose 1-phosphate + Orthophosphate (R05647, EC 3.1.3.82). Catalysed by D-glycero-D-manno-heptose 1,7-bisphosphate phosphatase: STAQ_44300.
* D-glycero-beta-D-manno-Heptose 1-phosphate => ADP-D-glycero-beta-D-manno-heptose. ATP + D-glycero-beta-D-manno-Heptose 1-phosphate <=> Diphosphate + ADP-D-glycero-beta-D-manno-heptose (R05644, EC 2.7.7.70). Catalysed by D-beta-D-heptose 7-phosphate kinase / D-beta-D-heptose 1-phosphate adenosyltransferase: hldE.
* ADP-D-glycero-beta-D-manno-heptose <=> ADP-L-glycero-beta-D-manno-heptose (R05176, EC 5.1.3.20). Catalysed by ADP-L-glycero-D-manno-heptose 6-epimerase: hldD (STAQ_42970).
* Sedoheptulose 7-phosphate <=> D-glycero-alpha-D-manno-Heptose 7-phosphate (R09769, EC 5.3.1.28). Catalysed by D-sedoheptulose 7-phosphate isomerase: gmhA.
* D-glycero-alpha-D-manno-Heptose 1,7-bisphosphate => D-glycero-alpha-D-manno-Heptose 1-phosphate. D-glycero-alpha-D-manno-Heptose 1,7-bisphosphate + H2O <=> D-glycero-alpha-D-manno-Heptose 1-phosphate + Orthophosphate (R09771, EC 3.1.3.83). Catalysed by D-glycero-D-manno-heptose 1,7-bisphosphate phosphatase: STAQ_44300.
* Octadecanoyl-[acyl-carrier protein] + H. pylori KDO2-lipid IVA <=> Stearoyl-KDO2-lipid IVA + Acyl-carrier protein (R12193, EC 2.3.1.-). Catalysed by Kdo2-lipid IVA lauroyltransferase/acyltransferase: msbB.
* D-Arabinose 5-phosphate <=> D-Ribulose 5-phosphate (R01530, EC 5.3.1.13). Catalysed by arabinose-5-phosphate isomerase: STAQ_00710.
* 3-Deoxy-D-manno-octulosonyl-lipid IV(A) + CMP-3-deoxy-D-manno-octulosonate <=> Di[3-deoxy-D-manno-octulosonyl]-lipid IV(A) + CMP (R06285, EC 2.4.99.13). Catalysed by 3-deoxy-D-manno-octulosonic-acid transferase: kdtA.
